Aminobenzoate degradation - Halocatena salina
KEGG pathway haad00627
Organism: Halocatena salina (Prokaryotes > Archaea > Methanobacteriota > Halocatena)
Genes are placed on KEGG's reference pathway by orthology. The organism may not use every step.
Class: Metabolism > Xenobiotics biodegradation and metabolism

Reactions:
* Benzoyl phosphate => Benzoate. Benzoyl phosphate + H2O <=> Benzoate + Orthophosphate (R01421, EC 3.6.1.7). Catalysed by acylphosphatase: MW046_00395.
* 4-Hydroxyphenylglyoxylate => 4-Hydroxybenzaldehyde. 4-Hydroxyphenylglyoxylate <=> 4-Hydroxybenzaldehyde + CO2 (R02672, EC 4.1.1.7). Catalysed by benzoylformate decarboxylase: MW046_02460.
* alpha-Oxo-benzeneacetic acid => Benzaldehyde. alpha-Oxo-benzeneacetic acid <=> Benzaldehyde + CO2 (R01764, EC 4.1.1.7). Catalysed by benzoylformate decarboxylase: MW046_02460.
